Pathway: Fatty acid biosynthesis - Saliniradius amylolyticus
KEGG pathway salh00061
Organism: Saliniradius amylolyticus (Prokaryotes > Bacteria > other Gammaproteobacteria > Saliniradius)
Genes are placed on KEGG's reference pathway by orthology. The organism may not use every step.
Class: Metabolism > Lipid metabolism

Fatty acid biosynthesis, elongation (module M00083, complete in this genome):
Step 1: Acetyl-[acyl-carrier protein] + Malonyl-[acyl-carrier protein] => Acetoacetyl-[acp]. Acetyl-[acyl-carrier protein] + Malonyl-[acyl-carrier protein] <=> Acetoacetyl-[acp] + CO2 + Acyl-carrier protein (R04355, EC 2.3.1.179, 2.3.1.41). Catalysed by 3-oxoacyl-[acyl-carrier-protein] synthase I: fabB (HMF8227_01957); 3-oxoacyl-[acyl-carrier-protein] synthase II: fabF (HMF8227_01548).
Step 2: Acetoacetyl-[acp] <=> (3R)-3-Hydroxybutanoyl-[acyl-carrier protein]. (3R)-3-Hydroxybutanoyl-[acyl-carrier protein] + NADP+ <=> Acetoacetyl-[acp] + NADPH + H+ (R04533, EC 1.1.1.100). Catalysed by 3-oxoacyl-[acyl-carrier protein] reductase: fabG (HMF8227_01550), butA (HMF8227_01598), idnO (HMF8227_01763).
Step 3: (3R)-3-Hydroxybutanoyl-[acyl-carrier protein] <=> But-2-enoyl-[acyl-carrier protein]. (3R)-3-Hydroxybutanoyl-[acyl-carrier protein] <=> But-2-enoyl-[acyl-carrier protein] + H2O (R04428, EC 4.2.1.59). Catalysed by 3-hydroxyacyl-[acyl-carrier protein] dehydratase / trans-2-decenoyl-[acyl-carrier protein] isomerase: fabA (HMF8227_01430); 3-hydroxyacyl-[acyl-carrier-protein] dehydratase: fabZ (HMF8227_02143).
Step 4: But-2-enoyl-[acyl-carrier protein] <=> Butyryl-[acp]. Butyryl-[acp] + NAD+ <=> But-2-enoyl-[acyl-carrier protein] + NADH + H+ (R04429, EC 1.3.1.9). Catalysed by enoyl-[acyl-carrier protein] reductase / trans-2-enoyl-CoA reductase (NAD+): fabV (HMF8227_00458).
Step 5: Butyryl-[acp] + Malonyl-[acyl-carrier protein] => 3-Oxohexanoyl-[acp]. Butyryl-[acp] + Malonyl-[acyl-carrier protein] <=> 3-Oxohexanoyl-[acp] + CO2 + Acyl-carrier protein (R04952, EC 2.3.1.179, 2.3.1.41). Catalysed by 3-oxoacyl-[acyl-carrier-protein] synthase I: fabB; 3-oxoacyl-[acyl-carrier-protein] synthase II: fabF.
Step 6: 3-Oxohexanoyl-[acp] <=> (3R)-3-Hydroxyhexanoyl-[acyl-carrier protein]. (3R)-3-Hydroxyhexanoyl-[acyl-carrier protein] + NADP+ <=> 3-Oxohexanoyl-[acp] + NADPH + H+ (R04953, EC 1.1.1.100). Catalysed by 3-oxoacyl-[acyl-carrier protein] reductase: fabG, butA, idnO.
Step 7: (3R)-3-Hydroxyhexanoyl-[acyl-carrier protein] <=> trans-Hex-2-enoyl-[acp]. (3R)-3-Hydroxyhexanoyl-[acyl-carrier protein] <=> trans-Hex-2-enoyl-[acp] + H2O (R04954, EC 4.2.1.59). Catalysed by 3-hydroxyacyl-[acyl-carrier protein] dehydratase / trans-2-decenoyl-[acyl-carrier protein] isomerase: fabA; 3-hydroxyacyl-[acyl-carrier-protein] dehydratase: fabZ.
Step 8: trans-Hex-2-enoyl-[acp] <=> Hexanoyl-[acp]. Hexanoyl-[acp] + NAD+ <=> trans-Hex-2-enoyl-[acp] + NADH + H+ (R04955, EC 1.3.1.9). Catalysed by enoyl-[acyl-carrier protein] reductase / trans-2-enoyl-CoA reductase (NAD+): fabV.
Step 9: Hexanoyl-[acp] + Malonyl-[acyl-carrier protein] => 3-Oxooctanoyl-[acp]. Hexanoyl-[acp] + Malonyl-[acyl-carrier protein] <=> 3-Oxooctanoyl-[acp] + CO2 + Acyl-carrier protein (R04957, EC 2.3.1.179, 2.3.1.41). Catalysed by 3-oxoacyl-[acyl-carrier-protein] synthase I: fabB; 3-oxoacyl-[acyl-carrier-protein] synthase II: fabF.
Step 10: 3-Oxooctanoyl-[acp] <=> (3R)-3-Hydroxyoctanoyl-[acyl-carrier protein]. (3R)-3-Hydroxyoctanoyl-[acyl-carrier protein] + NADP+ <=> 3-Oxooctanoyl-[acp] + NADPH + H+ (R04536, EC 1.1.1.100). Catalysed by 3-oxoacyl-[acyl-carrier protein] reductase: fabG, butA, idnO.
Step 11: (3R)-3-Hydroxyoctanoyl-[acyl-carrier protein] <=> trans-Oct-2-enoyl-[acp]. (3R)-3-Hydroxyoctanoyl-[acyl-carrier protein] <=> trans-Oct-2-enoyl-[acp] + H2O (R04537, EC 4.2.1.59). Catalysed by 3-hydroxyacyl-[acyl-carrier protein] dehydratase / trans-2-decenoyl-[acyl-carrier protein] isomerase: fabA; 3-hydroxyacyl-[acyl-carrier-protein] dehydratase: fabZ.
Step 12: trans-Oct-2-enoyl-[acp] <=> Octanoyl-[acp]. Octanoyl-[acp] + NAD+ <=> trans-Oct-2-enoyl-[acp] + NADH + H+ (R04958, EC 1.3.1.9). Catalysed by enoyl-[acyl-carrier protein] reductase / trans-2-enoyl-CoA reductase (NAD+): fabV.
Step 13: Octanoyl-[acp] + Malonyl-[acyl-carrier protein] => 3-Oxodecanoyl-[acp]. Octanoyl-[acp] + Malonyl-[acyl-carrier protein] <=> 3-Oxodecanoyl-[acp] + CO2 + Acyl-carrier protein (R04960, EC 2.3.1.179, 2.3.1.41). Catalysed by 3-oxoacyl-[acyl-carrier-protein] synthase I: fabB; 3-oxoacyl-[acyl-carrier-protein] synthase II: fabF.
Step 14: 3-Oxodecanoyl-[acp] <=> (3R)-3-Hydroxydecanoyl-[acyl-carrier protein]. (3R)-3-Hydroxydecanoyl-[acyl-carrier protein] + NADP+ <=> 3-Oxodecanoyl-[acp] + NADPH (R04534, EC 1.1.1.100). Catalysed by 3-oxoacyl-[acyl-carrier protein] reductase: fabG, butA, idnO.
Step 15: (3R)-3-Hydroxydecanoyl-[acyl-carrier protein] <=> trans-Dec-2-enoyl-[acp]. (3R)-3-Hydroxydecanoyl-[acyl-carrier protein] <=> trans-Dec-2-enoyl-[acp] + H2O (R04535, EC 4.2.1.59). Catalysed by 3-hydroxyacyl-[acyl-carrier protein] dehydratase / trans-2-decenoyl-[acyl-carrier protein] isomerase: fabA; 3-hydroxyacyl-[acyl-carrier-protein] dehydratase: fabZ.
Step 16: trans-Dec-2-enoyl-[acp] <=> Decanoyl-[acp]. Decanoyl-[acp] + NAD+ <=> trans-Dec-2-enoyl-[acp] + NADH + H+ (R04961, EC 1.3.1.9). Catalysed by enoyl-[acyl-carrier protein] reductase / trans-2-enoyl-CoA reductase (NAD+): fabV.
Step 17: Decanoyl-[acp] + Malonyl-[acyl-carrier protein] => 3-Oxododecanoyl-[acp]. Decanoyl-[acp] + Malonyl-[acyl-carrier protein] <=> 3-Oxododecanoyl-[acp] + CO2 + Acyl-carrier protein (R04963, EC 2.3.1.179, 2.3.1.41). Catalysed by 3-oxoacyl-[acyl-carrier-protein] synthase I: fabB; 3-oxoacyl-[acyl-carrier-protein] synthase II: fabF.
Step 18: 3-Oxododecanoyl-[acp] <=> (3R)-3-Hydroxydodecanoyl-[acyl-carrier protein]. (3R)-3-Hydroxydodecanoyl-[acyl-carrier protein] + NADP+ <=> 3-Oxododecanoyl-[acp] + NADPH + H+ (R04964, EC 1.1.1.100). Catalysed by 3-oxoacyl-[acyl-carrier protein] reductase: fabG, butA, idnO.
Step 19: (3R)-3-Hydroxydodecanoyl-[acyl-carrier protein] <=> trans-Dodec-2-enoyl-[acp]. (3R)-3-Hydroxydodecanoyl-[acyl-carrier protein] <=> trans-Dodec-2-enoyl-[acp] + H2O (R04965, EC 4.2.1.59). Catalysed by 3-hydroxyacyl-[acyl-carrier protein] dehydratase / trans-2-decenoyl-[acyl-carrier protein] isomerase: fabA; 3-hydroxyacyl-[acyl-carrier-protein] dehydratase: fabZ.
Step 20: trans-Dodec-2-enoyl-[acp] <=> Dodecanoyl-[acyl-carrier protein]. Dodecanoyl-[acyl-carrier protein] + NAD+ <=> trans-Dodec-2-enoyl-[acp] + NADH + H+ (R04724, EC 1.3.1.9). Catalysed by enoyl-[acyl-carrier protein] reductase / trans-2-enoyl-CoA reductase (NAD+): fabV.
Step 21: Dodecanoyl-[acyl-carrier protein] + Malonyl-[acyl-carrier protein] => 3-Oxotetradecanoyl-[acp]. Dodecanoyl-[acyl-carrier protein] + Malonyl-[acyl-carrier protein] <=> 3-Oxotetradecanoyl-[acp] + CO2 + Acyl-carrier protein (R04726, EC 2.3.1.179, 2.3.1.41). Catalysed by 3-oxoacyl-[acyl-carrier-protein] synthase I: fabB; 3-oxoacyl-[acyl-carrier-protein] synthase II: fabF.
Step 22: 3-Oxotetradecanoyl-[acp] <=> (3R)-3-Hydroxytetradecanoyl-[acyl-carrier protein]. (3R)-3-Hydroxytetradecanoyl-[acyl-carrier protein] + NADP+ <=> 3-Oxotetradecanoyl-[acp] + NADPH + H+ (R04566, EC 1.1.1.100). Catalysed by 3-oxoacyl-[acyl-carrier protein] reductase: fabG, butA, idnO.
Step 23: (3R)-3-Hydroxytetradecanoyl-[acyl-carrier protein] <=> trans-Tetradec-2-enoyl-[acp]. (3R)-3-Hydroxytetradecanoyl-[acyl-carrier protein] <=> trans-Tetradec-2-enoyl-[acp] + H2O (R04568, EC 4.2.1.59). Catalysed by 3-hydroxyacyl-[acyl-carrier protein] dehydratase / trans-2-decenoyl-[acyl-carrier protein] isomerase: fabA; 3-hydroxyacyl-[acyl-carrier-protein] dehydratase: fabZ.
Step 24: trans-Tetradec-2-enoyl-[acp] <=> Tetradecanoyl-[acp]. Tetradecanoyl-[acp] + NAD+ <=> trans-Tetradec-2-enoyl-[acp] + NADH + H+ (R04966, EC 1.3.1.9). Catalysed by enoyl-[acyl-carrier protein] reductase / trans-2-enoyl-CoA reductase (NAD+): fabV.
Step 25: Tetradecanoyl-[acp] + Malonyl-[acyl-carrier protein] => 3-Oxohexadecanoyl-[acp]. Tetradecanoyl-[acp] + Malonyl-[acyl-carrier protein] <=> 3-Oxohexadecanoyl-[acp] + CO2 + Acyl-carrier protein (R04968, EC 2.3.1.179, 2.3.1.41). Catalysed by 3-oxoacyl-[acyl-carrier-protein] synthase I: fabB; 3-oxoacyl-[acyl-carrier-protein] synthase II: fabF.
Step 26: 3-Oxohexadecanoyl-[acp] <=> (3R)-3-Hydroxypalmitoyl-[acyl-carrier protein]. (3R)-3-Hydroxypalmitoyl-[acyl-carrier protein] + NADP+ <=> 3-Oxohexadecanoyl-[acp] + NADPH + H+ (R04543, EC 1.1.1.100). Catalysed by 3-oxoacyl-[acyl-carrier protein] reductase: fabG, butA, idnO.
Step 27: (3R)-3-Hydroxypalmitoyl-[acyl-carrier protein] <=> trans-Hexadec-2-enoyl-[acp]. (3R)-3-Hydroxypalmitoyl-[acyl-carrier protein] <=> trans-Hexadec-2-enoyl-[acp] + H2O (R04544, EC 4.2.1.59). Catalysed by 3-hydroxyacyl-[acyl-carrier protein] dehydratase / trans-2-decenoyl-[acyl-carrier protein] isomerase: fabA; 3-hydroxyacyl-[acyl-carrier-protein] dehydratase: fabZ.
Step 28: trans-Hexadec-2-enoyl-[acp] <=> Hexadecanoyl-[acp]. Hexadecanoyl-[acp] + NAD+ <=> trans-Hexadec-2-enoyl-[acp] + NADH + H+ (R04969, EC 1.3.1.9). Catalysed by enoyl-[acyl-carrier protein] reductase / trans-2-enoyl-CoA reductase (NAD+): fabV.

Fatty acid biosynthesis, initiation (module M00082, complete in this genome):
Step 1: Acetyl-CoA <=> Malonyl-CoA. ATP + Acetyl-CoA + HCO3- <=> ADP + Orthophosphate + Malonyl-CoA (R00742, EC 6.4.1.2). Catalysed by acetyl-CoA carboxylase, biotin carboxylase subunit: accC (HMF8227_02847); acetyl-CoA carboxylase carboxyl transferase subunit alpha: accA (HMF8227_02138); acetyl-CoA carboxylase carboxyl transferase subunit beta: accD (HMF8227_01951); acetyl-CoA carboxylase biotin carboxyl carrier protein: HMF8227_02846.
Step 2: Malonyl-CoA => Malonyl-[acyl-carrier protein]. Malonyl-CoA + Acyl-carrier protein <=> CoA + Malonyl-[acyl-carrier protein] (R01626, EC 2.3.1.39). Catalysed by [acyl-carrier-protein] S-malonyltransferase: fabD (HMF8227_01551).
Step 3: From the substrate of step 1: Acetyl-CoA => Acetyl-[acyl-carrier protein]. Reaction R01624. No gene is listed for this step.
Step 4: Acetyl-[acyl-carrier protein] + Malonyl-[acyl-carrier protein] => Acetoacetyl-[acp]. Reaction R04355 (fabB, fabF), as in step 1 of module M00083.
- Alternative to steps 3-4: Acetyl-CoA + Malonyl-[acyl-carrier protein] => Acetoacetyl-[acp]. Acetyl-CoA + Malonyl-[acyl-carrier protein] <=> Acetoacetyl-[acp] + CoA + CO2 (R10707, EC 2.3.1.180). Catalysed by 3-oxoacyl-[acyl-carrier-protein] synthase III: fabH (HMF8227_01552).

Further reactions:
- Hexadecanoic acid => Palmitoyl-CoA. ATP + Hexadecanoic acid + CoA <=> AMP + Palmitoyl-CoA + Diphosphate (R01280, EC 6.2.1.3). Catalysed by long-chain-fatty-acid---CoA ligase: HMF8227_00689, acsL (HMF8227_01822).
- Acyl-[acyl-carrier protein] + Malonyl-[acyl-carrier protein] => 3-Oxoacyl-[acyl-carrier protein]. Acyl-[acyl-carrier protein] + Malonyl-[acyl-carrier protein] <=> 3-Oxoacyl-[acyl-carrier protein] + CO2 + Acyl-carrier protein (R02768, EC 2.3.1.179, 2.3.1.41). Catalysed by 3-oxoacyl-[acyl-carrier-protein] synthase I: fabB; 3-oxoacyl-[acyl-carrier-protein] synthase II: fabF.
- 3-Oxoacyl-[acyl-carrier protein] <=> (3R)-3-Hydroxyacyl-[acyl-carrier protein]. (3R)-3-Hydroxyacyl-[acyl-carrier protein] + NADP+ <=> 3-Oxoacyl-[acyl-carrier protein] + NADPH + H+ (R02767, EC 1.1.1.100). Catalysed by 3-oxoacyl-[acyl-carrier protein] reductase: fabG, butA, idnO.
- (3R)-3-Hydroxyacyl-[acyl-carrier protein] <=> trans-2,3-Dehydroacyl-[acyl-carrier protein]. (3R)-3-Hydroxyacyl-[acyl-carrier protein] <=> trans-2,3-Dehydroacyl-[acyl-carrier protein] + H2O (R10208, EC 4.2.1.59). Catalysed by 3-hydroxyacyl-[acyl-carrier protein] dehydratase / trans-2-decenoyl-[acyl-carrier protein] isomerase: fabA; 3-hydroxyacyl-[acyl-carrier-protein] dehydratase: fabZ.
- trans-2,3-Dehydroacyl-[acyl-carrier protein] <=> Acyl-[acyl-carrier protein]. Acyl-[acyl-carrier protein] + NAD+ <=> trans-2,3-Dehydroacyl-[acyl-carrier protein] + NADH + H+ (R01403, EC 1.3.1.9). Catalysed by enoyl-[acyl-carrier protein] reductase / trans-2-enoyl-CoA reductase (NAD+): fabV.
- Hexadecanoyl-[acp] + Malonyl-[acyl-carrier protein] => 3-Oxostearoyl-[acp]. Hexadecanoyl-[acp] + Malonyl-[acyl-carrier protein] <=> 3-Oxostearoyl-[acp] + Acyl-carrier protein + CO2 (R07762, EC 2.3.1.179, 2.3.1.41). Catalysed by 3-oxoacyl-[acyl-carrier-protein] synthase I: fabB; 3-oxoacyl-[acyl-carrier-protein] synthase II: fabF.
- 3-Oxostearoyl-[acp] <=> (3R)-3-Hydroxyoctadecanoyl-[acyl-carrier protein]. 3-Oxostearoyl-[acp] + NADPH + H+ <=> (3R)-3-Hydroxyoctadecanoyl-[acyl-carrier protein] + NADP+ (R07763, EC 1.1.1.100). Catalysed by 3-oxoacyl-[acyl-carrier protein] reductase: fabG, butA, idnO.
- (3R)-3-Hydroxyoctadecanoyl-[acyl-carrier protein] <=> (2E)-Octadecenoyl-[acp]. (3R)-3-Hydroxyoctadecanoyl-[acyl-carrier protein] <=> (2E)-Octadecenoyl-[acp] + H2O (R07764, EC 2.3.1.-, 4.2.1.-). Catalysed by 3-hydroxyacyl-[acyl-carrier-protein] dehydratase: fabZ.
- trans-Dec-2-enoyl-[acp] <=> cis-Dec-3-enoyl-[acp] (R07639, EC 5.3.3.14). Catalysed by 3-hydroxyacyl-[acyl-carrier protein] dehydratase / trans-2-decenoyl-[acyl-carrier protein] isomerase: fabA.
- Long-chain fatty acid => Long-chain acyl-CoA. ATP + Long-chain fatty acid + CoA <=> AMP + Diphosphate + Long-chain acyl-CoA (R00390, EC 6.2.1.3). Catalysed by long-chain-fatty-acid---CoA ligase: HMF8227_00689, acsL.

Other genes on the map:
- HMF8227_01549: Acyl carrier protein [K02078]

Modules complete in this genome:
- beta-Oxidation, acyl-CoA synthesis (M00086)
- Fatty acid biosynthesis, initiation (M00082)
- Fatty acid biosynthesis, elongation (M00083)
